A KEGG organism pathway
Organism: Cryptotermes secundus (drywood termite) (Eukaryotes > Animals > Insects > other Insecta)
Derived from the reference map by orthology, which does not show that the pathway is active here.

Reactions:
- Phosphoenolpyruvate <=> 3-Phosphonopyruvate (R00661, EC 5.4.2.9). Catalysed by phosphoenolpyruvate phosphomutase: 111872613.
- 3-Phosphonopyruvate => Phosphonoacetaldehyde. 3-Phosphonopyruvate <=> Phosphonoacetaldehyde + CO2 (R04053, EC 4.1.1.82). Catalysed by phosphonopyruvate decarboxylase: 111875044.
- 2-Aminoethylphosphonate => CMP-2-aminoethylphosphonate. CTP + 2-Aminoethylphosphonate <=> Diphosphate + CMP-2-aminoethylphosphonate (R04247, EC 2.7.7.14). Catalysed by ethanolamine-phosphate cytidylyltransferase: Pect (111868718).
- CMP-2-aminoethylphosphonate => Diacylglyceryl-2-aminoethylphosphonate. CMP-2-aminoethylphosphonate + 1,2-Diacyl-sn-glycerol <=> CMP + Diacylglyceryl-2-aminoethylphosphonate (R04920, EC 2.7.8.1). Catalysed by ethanolaminephosphotransferase: 111872113; choline/ethanolamine phosphotransferase: bbc (111872974).
- N-Trimethyl-2-aminoethylphosphonate => CMP-N-trimethyl-2-aminoethylphosphonate. CTP + N-Trimethyl-2-aminoethylphosphonate <=> Diphosphate + CMP-N-trimethyl-2-aminoethylphosphonate (R02590, EC 2.7.7.15). Catalysed by choline-phosphate cytidylyltransferase: 111874604.
- CMP-N-trimethyl-2-aminoethylphosphonate => Diacylglyceryl-N-trimethyl-2-aminoethylphosphonate. CMP-N-trimethyl-2-aminoethylphosphonate + 1,2-Diacyl-sn-glycerol <=> CMP + Diacylglyceryl-N-trimethyl-2-aminoethylphosphonate (R04922, EC 2.7.8.2). Catalysed by choline/ethanolamine phosphotransferase: bbc.

This pathway is Phosphonate and phosphinate metabolism - Cryptotermes secundus (drywood termite).
KEGG pathway csec00440
Class: Metabolism > Metabolism of other amino acids
